Organism: Drosophila simulans. Proteins placed by automatic annotation (unreviewed entries).

Sub-pathway: dimethylallyl diphosphate from isopentenyl diphosphate
Step 1 of 1: isopentenyl-diphosphate Delta-isomerase (EC 5.3.3.2). Genes: Dsim\GD19412 (Dsim_GD19412, B4R121)
  isopentenyl diphosphate = dimethylallyl diphosphate [RHEA:23284]

Pathway: dimethylallyl diphosphate biosynthesis (isoprenoid biosynthesis) in Drosophila simulans.
